Organism: Physcomitrium patens
Source: MapMan bin assignment (MapMan store resource 542)

Genes assigned to this bin (3):
- pp3c24_20780v3.1
- pp3c8_25010v3.1
- pp3c20_880v3.1

MapMan bin: Solute transport > carrier-mediated transport > MFS superfamily > SP family > monosaccharide transporter (ERD6)
Identifier: 24.2.2.1.5
Parent bin: Solute transport > carrier-mediated transport > MFS superfamily > SP family
